Carbohydrate metabolism > trehalose metabolism > trehalose-6-phosphate synthase
Populus trichocarpa, MapMan bin assignment (PLAZA 5.0)

Identifier: 3.3.1
Parent bin: Carbohydrate metabolism > trehalose metabolism

Genes assigned to this bin (3):
- LOC18095412 (alpha,alpha-trehalose-phosphate synthase [UDP-forming] 1)
- LOC7454402 (alpha,alpha-trehalose-phosphate synthase [UDP-forming] 1)
- LOC7476300 (alpha,alpha-trehalose-phosphate synthase [UDP-forming] 1)
